# Nucleotide excision repair - Moraxella haemolytica
KEGG pathway mhac03420
Organism: Moraxella haemolytica (Prokaryotes > Bacteria > other Gammaproteobacteria > Moraxella)
Derived from the reference map by orthology, which does not show that the pathway is active here.
Class: Genetic Information Processing > Replication and repair

Genes
- mfd (LU276_04520): transcription-repair coupling factor [K03723; EC 5.6.2.4]
- uvrA (LU276_01350): excinuclease ABC subunit UvrA [K03701]
- uvrB (LU276_05295): excinuclease ABC subunit UvrB [K03702]
- uvrC (LU276_07870): excinuclease ABC subunit UvrC [K03703]
- polA (LU276_01205): DNA polymerase I [K02335; EC 2.7.7.7]
- ligA (LU276_00500): NAD-dependent DNA ligase LigA [K01972; EC 6.5.1.2]
